Organism: Punica granatum
Source: MapMan bin assignment (PLAZA 5.0)

Genes assigned to this bin (1):
- PGR142G0313

MapMan bin: Protein biosynthesis > organelle machinery > mitochondrial ribosome > large ribosomal subunit proteome > component mtRPL22
Identifier: 17.7.1.1.21
Parent bin: Protein biosynthesis > organelle machinery > mitochondrial ribosome > large ribosomal subunit proteome
